A KEGG organism pathway
Organism: Mycolicibacterium tokaiense (Prokaryotes > Bacteria > Actinomycetota > Mycolicibacterium)
Derived from the reference map by orthology, which does not show that the pathway is active here.

Reactions:
2-Hydroxycyclohexane-1-carbonyl-CoA => 2-Oxocyclohexane-1-carbonyl-CoA. 2-Hydroxycyclohexane-1-carbonyl-CoA + NAD+ <=> 2-Oxocyclohexane-1-carbonyl-CoA + NADH + H+ (R05582, EC 1.1.1.-). Catalysed by 2-hydroxycyclohexanecarboxyl-CoA dehydrogenase: MTOK_14010.
2-Oxo-2,3-dihydrofuran-5-acetate => 3-Oxoadipate. 2-Oxo-2,3-dihydrofuran-5-acetate + H2O <=> 3-Oxoadipate (R02991, EC 3.1.1.24). Catalysed by 3-oxoadipate enol-lactonase: pcaD_2 (MTOK_50140).
Cyclohexane-1-carboxylate => trans-4-Hydroxycyclohexanecarboxylate. Cyclohexane-1-carboxylate + 2 Reduced ferredoxin + Oxygen + 2 H+ <=> trans-4-Hydroxycyclohexanecarboxylate + 2 Oxidized ferredoxin + H2O (R13327, EC 1.14.15.40). Catalysed by 3-phenylpropionate/trans-cinnamate dioxygenase ferredoxin reductase component: MTOK_00580, MTOK_32290.
2-Hydroxy-2,4-pentadienoate => 4-Hydroxy-2-oxopentanoate. 2-Hydroxy-2,4-pentadienoate + H2O <=> 4-Hydroxy-2-oxopentanoate (R02601, EC 4.2.1.80). Catalysed by 2-keto-4-pentenoate hydratase: MTOK_22740.
4-Hydroxy-2-oxopentanoate => Acetaldehyde + Pyruvate. Acetaldehyde + Pyruvate <=> 4-Hydroxy-2-oxopentanoate (R00750, EC 4.1.3.39). Catalysed by 4-hydroxy 2-oxovalerate aldolase: MTOK_07660, bphI-2 (MTOK_22760).
Acetaldehyde <=> Acetyl-CoA. Acetaldehyde + CoA + NAD+ <=> Acetyl-CoA + NADH + H+ (R00228, EC 1.2.1.10). Catalysed by acetaldehyde dehydrogenase: MTOK_07650, mhpF (MTOK_22750).
3-Oxoadipyl-CoA => Succinyl-CoA + Acetyl-CoA. Succinyl-CoA + Acetyl-CoA <=> CoA + 3-Oxoadipyl-CoA (R00829, EC 2.3.1.16). Catalysed by acetyl-CoA acyltransferase: MTOK_04090, ltp1 (MTOK_05670), fadA6 (MTOK_22170), fadA5 (MTOK_22330), atoB (MTOK_25360), MTOK_43330.
2-Carboxy-2,5-dihydro-5-oxofuran-2-acetate <=> 2-Oxo-2,3-dihydrofuran-5-acetate. 2-Carboxy-2,5-dihydro-5-oxofuran-2-acetate <=> 2-Oxo-2,3-dihydrofuran-5-acetate + CO2 (R03470, EC 4.1.1.44). Catalysed by 4-carboxymuconolactone decarboxylase: MTOK_02270, MTOK_08270, pcaC_1 (MTOK_23630), pcaC_3 (MTOK_46190).
Parapyruvate => Pyruvate. Parapyruvate <=> 2 Pyruvate (R00008, EC 4.1.3.17). Catalysed by 4-hydroxy-4-methyl-2-oxoglutarate aldolase: MTOK_20980, MTOK_43080.
Pimeloyl-CoA => 6-Carboxyhex-2-enoyl-CoA. Pimeloyl-CoA + NAD+ <=> 6-Carboxyhex-2-enoyl-CoA + NADH + H+ (R05311, EC 1.3.1.62). Catalysed by pimeloyl-CoA dehydrogenase large subunit: MTOK_57310; pimeloyl-CoA dehydrogenase small subunit: MTOK_38220.
3-Hydroxypimeloyl-CoA => 3-Oxopimeloyl-CoA. 3-Hydroxypimeloyl-CoA + NAD+ <=> 3-Oxopimeloyl-CoA + NADH + H+ (R05305, EC 1.1.1.35). Catalysed by 3-hydroxyacyl-CoA dehydrogenase / enoyl-CoA hydratase / 3-hydroxybutyryl-CoA epimerase: MTOK_25670.
3-Oxopimeloyl-CoA => Glutaryl-CoA. 3-Oxopimeloyl-CoA + CoA <=> Glutaryl-CoA + Acetyl-CoA (R05586, EC 2.3.1.16). Catalysed by acetyl-CoA acyltransferase: MTOK_04090, ltp1, fadA6, fadA5, atoB, MTOK_43330.
Glutaryl-CoA => Crotonoyl-CoA. Glutaryl-CoA + Electron-transferring flavoprotein <=> Crotonoyl-CoA + Reduced electron-transferring flavoprotein + CO2 (R02488, EC 1.3.8.6). Catalysed by glutaryl-CoA dehydrogenase: MTOK_27220.
Crotonoyl-CoA => (S)-3-Hydroxybutanoyl-CoA. (S)-3-Hydroxybutanoyl-CoA <=> Crotonoyl-CoA + H2O (R03026, EC 4.2.1.17). Catalysed by enoyl-CoA hydratase: echA8 (MTOK_05510), echA17 (MTOK_38900), MTOK_44580, echA14 (MTOK_60920); 3-hydroxyacyl-CoA dehydrogenase / enoyl-CoA hydratase / 3-hydroxybutyryl-CoA epimerase: MTOK_25670.
(S)-3-Hydroxybutanoyl-CoA => Acetoacetyl-CoA. (S)-3-Hydroxybutanoyl-CoA + NADP+ <=> Acetoacetyl-CoA + NADPH + H+ (R01976, EC 1.1.1.157). Catalysed by 3-hydroxybutyryl-CoA dehydrogenase: fadB3 (MTOK_12630), MTOK_29290, MTOK_43200, MTOK_43830, MTOK_52490.
Acetoacetyl-CoA => Acetyl-CoA. 2 Acetyl-CoA <=> CoA + Acetoacetyl-CoA (R00238, EC 2.3.1.16, 2.3.1.9). Catalysed by acetyl-CoA C-acetyltransferase: fadA6, fadA5, MTOK_01090, MTOK_02320, MTOK_05470, MTOK_10260, MTOK_23030, MTOK_25660, MTOK_27880, MTOK_48670, MTOK_50130, MTOK_52500; acetyl-CoA acyltransferase: MTOK_04090, ltp1, fadA6, fadA5, atoB, MTOK_43330.
4-Carboxy-4-hydroxy-2-oxoadipate <=> Oxaloacetate + Pyruvate (R00350, EC 4.1.3.17). Catalysed by 4-hydroxy-4-methyl-2-oxoglutarate aldolase: MTOK_20980, MTOK_43080.

Name of this pathway: Benzoate degradation - Mycolicibacterium tokaiense
KEGG pathway mty00362
Class: Metabolism > Xenobiotics biodegradation and metabolism
